# Sulfur relay system - Tichowtungia aerotolerans
KEGG pathway taer04122
Organism: Tichowtungia aerotolerans (Prokaryotes > Bacteria > Kiritimatiellota > Tichowtungia)
Projected from a reference pathway through KEGG orthologs, so not all of it need apply to this organism.
Class: Genetic Information Processing > Folding, sorting and degradation

## Interactions and regulation (reference wiring, genes placed by orthology)
* Key: -> activation, -| inhibition, => induced expression, =| repressed expression, --- binding, -+- dissociation, ..> indirect effect, -/- lost interaction, ... state change.
* thiS -> thiF

## Genes
* nifS (GT409_14175): cysteine desulfurase NifS [K04487; EC 2.8.1.7]
* mnmA (GT409_14770): tRNA 2-thiouridine(34) synthase MnmA [K00566; EC 2.8.1.13]
* thiS (GT409_08550): sulfur carrier protein ThiS [K03154]
* thiF (GT409_15030): sulfur carrier protein ThiS adenylyltransferase ThiF [K03148; EC 2.7.7.73]
